Organism: Populus trichocarpa
Source: PlantGSEA

Genes (2):
- Potri.001G341100
- Potri.006G128600

Gene set: KEGG_T-COMPLEX_PROTEIN_1_SUBUNIT_BETA
T-complex protein 1 subunit beta
